Cell cycle organisation > DNA replication > elongation > DNA polymerase alpha complex > primase component POLA3
Triticum turgidum, MapMan bin assignment (PLAZA 5.0)

Identifier: 13.2.3.1.3
Parent bin: Cell cycle organisation > DNA replication > elongation > DNA polymerase alpha complex

Genes assigned to this bin (2):
- TRITD2Av1G169260
- TRITD2Bv1G140780
